Organism: Corynebacterium tuberculostearicum. Proteins placed by automatic annotation (unreviewed entries).

Sub-pathway: IMP from 5-formamido-1-(5-phospho-D-ribosyl)imidazole-4-carboxamide
Step 1 of 1: IMP cyclohydrolase (EC 3.5.4.10); phosphoribosylaminoimidazolecarboxamide formyltransferase (EC 2.1.2.3). Genes: purH (JDP02_08230, A0A8I1HU96)
  IMP + H2O = 5-formamido-1-(5-phospho-D-ribosyl)imidazole-4-carboxamide [RHEA:18445]
  (6R)-10-formyltetrahydrofolate + 5-amino-1-(5-phospho-beta-D-ribosyl)imidazole-4-carboxamide = 5-formamido-1-(5-phospho-D-ribosyl)imidazole-4-carboxamide + (6S)-5,6,7,8-tetrahydrofolate [RHEA:22192]

Sub-pathway: N(1)-(5-phospho-D-ribosyl)glycinamide from 5-phospho-alpha-D-ribose 1-diphosphate
Step 1 of 2: amidophosphoribosyltransferase (EC 2.4.2.14). Genes: purF (JDP02_05995, A0A7Z0CW94)
  5-phospho-beta-D-ribosylamine + L-glutamate + diphosphate = 5-phospho-alpha-D-ribose 1-diphosphate + L-glutamine + H2O [RHEA:14905]
Step 2 of 2: phosphoribosylamine--glycine ligase (EC 6.3.4.13). Genes: purD (JDP02_05900, A0A8I1L8Y0)
  5-phospho-beta-D-ribosylamine + glycine + ATP = N(1)-(5-phospho-beta-D-ribosyl)glycinamide + ADP + phosphate + H(+) [RHEA:17453]

Sub-pathway: N(2)-formyl-N(1)-(5-phospho-D-ribosyl)glycinamide from N(1)-(5-phospho-D-ribosyl)glycinamide (10-formyl THF route)
Step 1 of 1: phosphoribosylglycinamide formyltransferase 1 (EC 2.1.2.2). Genes: purN (JDP02_08235, A0A8I1LBS0)
  N(1)-(5-phospho-beta-D-ribosyl)glycinamide + (6R)-10-formyltetrahydrofolate = N(2)-formyl-N(1)-(5-phospho-beta-D-ribosyl)glycinamide + (6S)-5,6,7,8-tetrahydrofolate + H(+) [RHEA:15053]

Sub-pathway: 5-amino-1-(5-phospho-D-ribosyl)imidazole from N(2)-formyl-N(1)-(5-phospho-D-ribosyl)glycinamide
Step 1 of 2: phosphoribosylformylglycinamidine synthase (EC 6.3.5.3). Genes: purS (JDP02_05950, A0A8I1I261), purL (JDP02_05960, A0A8I1LBA9)
  N(2)-formyl-N(1)-(5-phospho-beta-D-ribosyl)glycinamide + L-glutamine + ATP + H2O = 2-formamido-N(1)-(5-O-phospho-beta-D-ribosyl)acetamidine + L-glutamate + ADP + phosphate + H(+) [RHEA:17129]
Step 1 of 2: phosphoribosylformylglycinamidine synthase (EC 6.3.5.3); glutaminase (EC 3.5.1.2). Genes: purQ (JDP02_05955, A0A8I1HTI8)
  N(2)-formyl-N(1)-(5-phospho-beta-D-ribosyl)glycinamide + L-glutamine + ATP + H2O = 2-formamido-N(1)-(5-O-phospho-beta-D-ribosyl)acetamidine + L-glutamate + ADP + phosphate + H(+) [RHEA:17129]
  L-glutamine + H2O = L-glutamate + NH4(+) [RHEA:15889]
Step 2 of 2: phosphoribosylformylglycinamidine cyclo-ligase (EC 6.3.3.1). Genes: purM (JDP02_06000, A0A8I1HRZ2)
  2-formamido-N(1)-(5-O-phospho-beta-D-ribosyl)acetamidine + ATP = 5-amino-1-(5-phospho-beta-D-ribosyl)imidazole + ADP + phosphate + H(+) [RHEA:23032]

Sub-pathway: 5-amino-1-(5-phospho-D-ribosyl)imidazole-4-carboxylate from 5-amino-1-(5-phospho-D-ribosyl)imidazole (N5-CAIR route)
Step 1 of 2: 5-(carboxyamino)imidazole ribonucleotide synthase (EC 6.3.4.18). Genes: purK (JDP02_06315, A0A8I1HUZ2)
  5-amino-1-(5-phospho-beta-D-ribosyl)imidazole + hydrogencarbonate + ATP = 5-carboxyamino-1-(5-phospho-D-ribosyl)imidazole + ADP + phosphate + 2 H(+) [RHEA:19317]
Step 2 of 2: 5-(carboxyamino)imidazole ribonucleotide mutase (EC 5.4.99.18). Genes: purE (JDP02_06310, A0A7Z0CWI9)
  5-carboxyamino-1-(5-phospho-D-ribosyl)imidazole + H(+) = 5-amino-1-(5-phospho-D-ribosyl)imidazole-4-carboxylate [RHEA:13193]

Sub-pathway: 5-amino-1-(5-phospho-D-ribosyl)imidazole-4-carboxamide from 5-amino-1-(5-phospho-D-ribosyl)imidazole-4-carboxylate
Step 1 of 2: phosphoribosylaminoimidazolesuccinocarboxamide synthase (EC 6.3.2.6). Genes: purC (JDP02_05910, A0A8I1HUU6)
  5-amino-1-(5-phospho-D-ribosyl)imidazole-4-carboxylate + L-aspartate + ATP = (2S)-2-[5-amino-1-(5-phospho-beta-D-ribosyl)imidazole-4-carboxamido]succinate + ADP + phosphate + 2 H(+) [RHEA:22628]
Step 2 of 2: adenylosuccinate lyase (EC 4.3.2.2). Genes: JDP02_05905 (A0A7Y9ZYT9)
  N(6)-(1,2-dicarboxyethyl)-AMP = fumarate + AMP [RHEA:16853]
  (2S)-2-[5-amino-1-(5-phospho-beta-D-ribosyl)imidazole-4-carboxamido]succinate = 5-amino-1-(5-phospho-beta-D-ribosyl)imidazole-4-carboxamide + fumarate [RHEA:23920]

Pathway: IMP biosynthesis via de novo pathway (purine metabolism) in Corynebacterium tuberculostearicum.
